A KEGG organism pathway
Organism: Metabacillus dongyingensis (Prokaryotes > Bacteria > Bacilli > Metabacillus)
The steps and any description are KEGG's general ones. This genome's genes are matched to them by orthology.

[Reactions]
* trans,trans-Farnesyl diphosphate => Presqualene diphosphate. 2 trans,trans-Farnesyl diphosphate <=> Diphosphate + Presqualene diphosphate (R00702, EC 2.5.1.21). Catalysed by farnesyl-diphosphate farnesyltransferase: K8L98_15610.
* Presqualene diphosphate => Squalene. Presqualene diphosphate + NADPH + H+ <=> Diphosphate + Squalene + NADP+ (R02872, EC 2.5.1.21). Catalysed by farnesyl-diphosphate farnesyltransferase: K8L98_15610.

Name of this pathway: Steroid biosynthesis - Metabacillus dongyingensis
KEGG pathway mdg00100
Class: Metabolism > Lipid metabolism
